Tetrahydrobiopterin biosynthesis in Xiphophorus couchianus

Class: Cofactor biosynthesis. Proteins placed by automatic annotation (unreviewed entries).

Other members. Genes: ENSXCOG00000002942.1 (A0A3B5L1J7)
